Transferases: transferring alkyl or aryl groups, other than methyl groups (EC 2.5) in the metabolic network rhea_BACAN of Bacillus anthracis

- hydroxymethylbilane synthase: hydroxymethylbilane + 4 NH4(+) <=> 4 porphobilinogen + H2O [generic compartment 1]. Genes: BAS4361. EC 2.5.1.61
- 3-phosphoshikimate 1-carboxyvinyltransferase: 3-phosphoshikimate + phosphoenolpyruvate <=> 5-O-(1-carboxyvinyl)-3-phosphoshikimate + phosphate [generic compartment 1]. Genes: BAS2744. EC 2.5.1.19
- thiamine phosphate synthase: 4-amino-2-methyl-5-(diphosphooxymethyl)pyrimidine + 2 H(+) + 2-(2-carboxy-4-methylthiazol-5-yl)ethyl phosphate <=> diphosphate + CO2 + thiamine phosphate [generic compartment 1]. Genes: BAS0363. EC 2.5.1.3
- 6,7-dimethyl-8-ribityllumazine synthase: 6,7-dimethyl-8-(1-D-ribityl)lumazine + H(+) + phosphate + 2 H2O <=> 5-amino-6-(D-ribitylamino)uracil + (2S)-2-hydroxy-3-oxobutyl phosphate [generic compartment 1]. Genes: BAS4021. EC 2.5.1.78
- tRNA dimethylallyltransferase: adenosine(37) in tRNA + dimethylallyl diphosphate <=> N(6)-dimethylallyladenosine(37) in tRNA + diphosphate [generic compartment 1]. Genes: BAS3560. EC 2.5.1.75
- phosphatidylglycerol--prolipoprotein diacylglyceryl transferase: L-cysteinyl-[prolipoprotein] + a 1,2-diacyl-sn-glycero-3-phospho-(1'-sn-glycerol) <=> an S-1,2-diacyl-sn-glyceryl-L-cysteinyl-[prolipoprotein] + sn-glycerol 1-phosphate [generic compartment 1]. Genes: BAS5011. EC 2.5.1.145
- thiamine phosphate synthase: 4-amino-2-methyl-5-(diphosphooxymethyl)pyrimidine + H(+) + 4-methyl-5-(2-phosphooxyethyl)-thiazole <=> diphosphate + thiamine phosphate [generic compartment 1]. Genes: BAS0363. EC 2.5.1.3
- spermidine synthase: S-methyl-5'-thioadenosine + spermidine + H(+) <=> S-adenosyl 3-(methylsulfanyl)propylamine + putrescine [generic compartment 1]. Genes: BAS5219 or BAS5060. EC 2.5.1.16
- quinolinate synthase: iminosuccinate + dihydroxyacetone phosphate <=> H(+) + quinolinate + phosphate + 2 H2O [generic compartment 1]. Genes: BAS4325. EC 2.5.1.72
- thiamine phosphate synthase: 4-amino-2-methyl-5-(diphosphooxymethyl)pyrimidine + 2-[(2R,5Z)-2-carboxy-4-methylthiazol-5(2H)-ylidene]ethyl phosphate + 2 H(+) <=> diphosphate + CO2 + thiamine phosphate [generic compartment 1]. Genes: BAS0363. EC 2.5.1.3
- heme o synthase: diphosphate + Fe(II)-heme o <=> (2E,6E)-farnesyl diphosphate + heme b + H2O [generic compartment 1]. Genes: BAS3857. EC 2.5.1.141
- UDP-N-acetylglucosamine 1-carboxyvinyltransferase: UDP-N-acetyl-alpha-D-glucosamine + phosphoenolpyruvate <=> UDP-N-acetyl-3-O-(1-carboxyvinyl)-alpha-D-glucosamine + phosphate [generic compartment 1]. Genes: BAS5137 or BAS5183. EC 2.5.1.7
- heptaprenylglyceryl phosphate synthase: diphosphate + 3-heptaprenyl-sn-glycero-1-phosphate <=> sn-glycerol 1-phosphate + all-trans-heptaprenyl diphosphate [generic compartment 1]. Genes: BAS0290. EC 2.5.1.n9
- methionine adenosyltransferase: diphosphate + S-adenosyl-L-methionine + phosphate <=> ATP + L-methionine + H2O [generic compartment 1]. Genes: BAS4660. EC 2.5.1.6
